A KEGG organism pathway
Organism: Mesorhizobium australicum (Prokaryotes > Bacteria > Alphaproteobacteria > Mesorhizobium)
Projected from a reference pathway through KEGG orthologs, so not all of it need apply to this organism.
Only part of this genome's gene assignments is listed here.

[Reaction sequence 1]
1. L-Methionine => S-Adenosyl-L-methionine. Orthophosphate + Diphosphate + S-Adenosyl-L-methionine <=> ATP + L-Methionine + H2O (R00177, EC 2.5.1.6). Catalysed by S-adenosylmethionine synthetase: Mesau_00026, Mesau_05687.
2. S-Adenosyl-L-methionine => S-Adenosyl-L-homocysteine. S-Adenosyl-L-methionine + DNA cytosine <=> S-Adenosyl-L-homocysteine + 5-Methylcytosine in DNA (R04858, EC 2.1.1.37). Catalysed by DNA (cytosine-5)-methyltransferase 1: Mesau_00909, Mesau_05998.
3. S-Adenosyl-L-homocysteine => L-Homocysteine. S-Adenosyl-L-homocysteine + H2O <=> Adenosine + L-Homocysteine (R00192, EC 3.13.2.1). Catalysed by adenosylhomocysteinase: Mesau_00390.
4. L-Serine + L-Homocysteine => L-Cystathionine. L-Serine + L-Homocysteine <=> L-Cystathionine + H2O (R01290, EC 4.2.1.22). Catalysed by cystathionine beta-synthase: Mesau_00765.

[Reaction sequence 2]
1. L-Serine <=> O-Acetyl-L-serine. L-Serine + Acetyl-CoA <=> O-Acetyl-L-serine + CoA (R00586, EC 2.3.1.30). Catalysed by serine O-acetyltransferase: Mesau_04333.
2. O-Acetyl-L-serine + Hydrogen sulfide => L-Cysteine. O-Acetyl-L-serine + Hydrogen sulfide <=> L-Cysteine + Acetate (R00897, EC 2.5.1.47). Catalysed by cysteine synthase: Mesau_00745, Mesau_00833, Mesau_04201.

[Reaction sequence 3 (genes listed for only part of it)]
1. L-Aspartate => 4-Phospho-L-aspartate. ATP + L-Aspartate <=> ADP + 4-Phospho-L-aspartate (R00480, EC 2.7.2.4). Catalysed by aspartate kinase: Mesau_01676.
2. 4-Phospho-L-aspartate => L-Aspartate 4-semialdehyde. L-Aspartate 4-semialdehyde + Orthophosphate + NADP+ <=> 4-Phospho-L-aspartate + NADPH + H+ (R02291, EC 1.2.1.11). Catalysed by aspartate-semialdehyde dehydrogenase: Mesau_01014.
3. L-Aspartate 4-semialdehyde <=> L-Homoserine. L-Homoserine + NAD+ <=> L-Aspartate 4-semialdehyde + NADH + H+ (R01773, EC 1.1.1.3). Catalysed by homoserine dehydrogenase: Mesau_03801. Alternatively: L-Homoserine + NADP+ <=> L-Aspartate 4-semialdehyde + NADPH + H+ (R01775, EC 1.1.1.3). Catalysed by homoserine dehydrogenase: Mesau_03801.
4. L-Homoserine <=> O-Succinyl-L-homoserine. Succinyl-CoA + L-Homoserine <=> CoA + O-Succinyl-L-homoserine (R01777, EC 2.3.1.46). Catalysed by homoserine O-acetyltransferase/O-succinyltransferase: Mesau_01592.
5. O-Succinyl-L-homoserine => L-Cystathionine. Reaction R03260.
6. From the product of step 3: L-Homoserine => O-Phospho-L-homoserine. Reaction R01771.
7. O-Phospho-L-homoserine => L-Cystathionine. Reaction R13363.
8. L-Cystathionine => L-Homocysteine. L-Cystathionine + H2O <=> L-Homocysteine + Ammonia + Pyruvate (R01286, EC 4.4.1.13). Catalysed by cysteine-S-conjugate beta-lyase: Mesau_04712.
9. L-Homocysteine => L-Methionine. 5-Methyltetrahydrofolate + L-Homocysteine <=> Tetrahydrofolate + L-Methionine (R00946, EC 2.1.1.13). Catalysed by 5-methyltetrahydrofolate--homocysteine methyltransferase: Mesau_03641, Mesau_03658.

[Further reactions]
- 5'-Methylthioadenosine => 5-Methylthio-D-ribose. 5'-Methylthioadenosine + H2O <=> Adenine + 5-Methylthio-D-ribose (R01401, EC 3.2.2.9). Catalysed by adenosylhomocysteine nucleosidase: Mesau_02668.
- 5-Methylthio-D-ribose => S-Methyl-5-thio-D-ribose 1-phosphate. ATP + 5-Methylthio-D-ribose <=> ADP + S-Methyl-5-thio-D-ribose 1-phosphate (R04143, EC 2.7.1.100). Catalysed by 5-methylthioribose kinase: Mesau_05253.
- 5'-Methylthioadenosine => S-Methyl-5-thio-D-ribose 1-phosphate. 5'-Methylthioadenosine + Orthophosphate <=> Adenine + S-Methyl-5-thio-D-ribose 1-phosphate (R01402, EC 2.4.2.28). Catalysed by purine-nucleoside/S-methyl-5'-thioadenosine phosphorylase / adenosine deaminase: Mesau_02205.
- S-Methyl-5-thio-D-ribose 1-phosphate <=> S-Methyl-5-thio-D-ribulose 1-phosphate (R04420, EC 5.3.1.23). Catalysed by methylthioribose-1-phosphate isomerase: Mesau_05254.
- S-Adenosyl-L-homocysteine => S-Ribosyl-L-homocysteine. S-Adenosyl-L-homocysteine + H2O <=> S-Ribosyl-L-homocysteine + Adenine (R00194, EC 3.2.2.9). Catalysed by adenosylhomocysteine nucleosidase: Mesau_02668.
- L-Cystathionine <=> L-Cysteine. L-Cystathionine + H2O <=> L-Cysteine + Ammonia + 2-Oxobutanoate (R01001, EC 4.4.1.1). Catalysed by cystathionine gamma-lyase: Mesau_00764, Mesau_03411.
- Methanethiol => L-Methionine. O-Acetyl-L-homoserine + Methanethiol <=> L-Methionine + Acetate (R00651, EC 2.5.1.49). Catalysed by O-acetylhomoserine (thiol)-lyase: Mesau_04485.
- S-Adenosyl-L-methionine => N-Acyl-L-homoserine lactone + 5'-Methylthioadenosine. Acyl-[acyl-carrier protein] + S-Adenosyl-L-methionine <=> Acyl-carrier protein + 5'-Methylthioadenosine + N-Acyl-L-homoserine lactone (R08940, EC 2.3.1.184). Catalysed by acyl homoserine lactone synthase: Mesau_00935, Mesau_05623.
- L-Homoserine => O-Acetyl-L-homoserine. Acetyl-CoA + L-Homoserine <=> CoA + O-Acetyl-L-homoserine (R01776, EC 2.3.1.31). Catalysed by homoserine O-acetyltransferase/O-succinyltransferase: Mesau_01592.
- O-Acetyl-L-homoserine => L-Homocysteine. O-Acetyl-L-homoserine + Hydrogen sulfide <=> L-Homocysteine + Acetate (R01287, EC 2.5.1.49). Catalysed by O-acetylhomoserine (thiol)-lyase: Mesau_04485.
- O-Acetyl-L-homoserine => L-Homocysteine. O-Acetyl-L-homoserine + Thiosulfate + Thioredoxin + H+ <=> L-Homocysteine + Sulfite + Thioredoxin disulfide + Acetate (R02026). Catalysed by O-acetylhomoserine (thiol)-lyase: Mesau_04485.
- 2-Oxobutanoate <=> (S)-2-Aminobutanoate. (S)-2-Aminobutanoate + 2-Oxoglutarate <=> 2-Oxobutanoate + L-Glutamate (R10991, EC 2.6.1.42). Catalysed by branched-chain amino acid aminotransferase: Mesau_02216, Mesau_04967.
- (S)-2-Aminobutanoate => gamma-L-Glutamyl-L-2-aminobutyrate. ATP + L-Glutamate + (S)-2-Aminobutanoate <=> ADP + Orthophosphate + gamma-L-Glutamyl-L-2-aminobutyrate (R10993, EC 6.3.2.2). Catalysed by glutamate---cysteine ligase: Mesau_02634.
- O-Succinyl-L-homoserine => L-Homocysteine. O-Succinyl-L-homoserine + Hydrogen sulfide <=> L-Homocysteine + Succinate (R01288, EC 2.5.1.-). Catalysed by O-succinylhomoserine sulfhydrylase: Mesau_06023.
- L-Cysteine <=> Pyruvate. L-Cysteine + H2O <=> Hydrogen sulfide + Pyruvate + Ammonia (R00782, EC 4.4.1.1, 4.4.1.13). Catalysed by cystathionine gamma-lyase: Mesau_00764, Mesau_03411; cysteine-S-conjugate beta-lyase: Mesau_04712.
- 3-Sulfino-L-alanine => 3-Sulfinylpyruvate. 3-Sulfino-L-alanine + 2-Oxoglutarate <=> 3-Sulfinylpyruvate + L-Glutamate (R02619, EC 2.6.1.1). Catalysed by aspartate aminotransferase: Mesau_01968, Mesau_02287; aspartate aminotransferase: Mesau_04160.
- Mercaptopyruvate => Pyruvate. Mercaptopyruvate + Thioredoxin <=> Hydrogen sulfide + Pyruvate + Thioredoxin disulfide (R03105, EC 2.8.1.2). Catalysed by thiosulfate/3-mercaptopyruvate sulfurtransferase: Mesau_04199.
- L-Cysteine <=> Mercaptopyruvate. L-Cysteine + 2-Oxoglutarate <=> Mercaptopyruvate + Glutamate (R00896, EC 2.6.1.1). Catalysed by aspartate aminotransferase: Mesau_01968, Mesau_02287; aspartate aminotransferase: Mesau_04160.
- L-Cysteate <=> 3-Sulfopyruvate. L-Cysteate + 2-Oxoglutarate <=> 3-Sulfopyruvate + L-Glutamate (R02433, EC 2.6.1.1). Catalysed by aspartate aminotransferase: Mesau_01968, Mesau_02287; aspartate aminotransferase: Mesau_04160.
- L-Cysteine <=> D-Cysteine (R00903, EC 5.1.1.10). Catalysed by amino-acid racemase: Mesau_01223.
- L-Cystine => Thiocysteine. L-Cystine + H2O <=> Pyruvate + Ammonia + Thiocysteine (R02408, EC 4.4.1.1, 4.4.1.13). Catalysed by cystathionine gamma-lyase: Mesau_00764, Mesau_03411; cysteine-S-conjugate beta-lyase: Mesau_04712.
- L-Serine => Dehydroalanine. L-Serine <=> Dehydroalanine + H2O (R00590, EC 4.3.1.17). Catalysed by L-serine dehydratase: Mesau_04001.
- O-Phospho-L-serine <=> 3-Phosphonooxypyruvate. O-Phospho-L-serine + 2-Oxoglutarate <=> 3-Phosphonooxypyruvate + L-Glutamate (R04173, EC 2.6.1.52). Catalysed by phosphoserine aminotransferase: Mesau_01342.
- 3-Phosphonooxypyruvate <=> 3-Phospho-D-glycerate. 3-Phospho-D-glycerate + NAD+ <=> 3-Phosphonooxypyruvate + NADH + H+ (R01513, EC 1.1.1.95). Catalysed by D-3-phosphoglycerate dehydrogenase / 2-oxoglutarate reductase: Mesau_01343, Mesau_01730, Mesau_05283, Mesau_05384.
- O-Phospho-L-serine => L-Cysteine. O-Phospho-L-serine + Hydrogen sulfide <=> L-Cysteine + Orthophosphate (R07274, EC 2.5.1.47). Catalysed by cysteine synthase: Mesau_00745, Mesau_00833, Mesau_04201.
- 1-Aminocyclopropane-1-carboxylate => 2-Oxobutanoate. 1-Aminocyclopropane-1-carboxylate + H2O <=> 2-Oxobutanoate + Ammonia (R00997, EC 3.5.99.7). Catalysed by 1-aminocyclopropane-1-carboxylate deaminase: Mesau_05851.
- L-Methionine S-oxide => L-Methionine. L-Methionine + Thioredoxin disulfide + H2O <=> L-Methionine S-oxide + Thioredoxin (R02025, EC 1.8.4.14). Catalysed by L-methionine (R)-S-oxide reductase: Mesau_02967.
- (2R)-3-Sulfolactate <=> 3-Sulfopyruvate. (2R)-3-Sulfolactate + NAD+ <=> 3-Sulfopyruvate + NADH + H+ (R07136, EC 1.1.1.37). Catalysed by malate dehydrogenase: Mesau_01058.

This pathway is Cysteine and methionine metabolism - Mesorhizobium australicum.
KEGG pathway mam00270
Class: Metabolism > Amino acid metabolism

[Modules complete in this genome]
- Cysteine biosynthesis, serine => cysteine (M00021)
- Methionine degradation (M00035)
- Cysteine biosynthesis, homocysteine + serine => cysteine (M00338)
